A KEGG organism pathway
Organism: Corallococcus coralloides (Prokaryotes > Bacteria > Myxococcota > Corallococcus)
Genes are placed on KEGG's reference pathway by orthology. The organism may not use every step.

Genes:
COCOR_00109: small subunit ribosomal RNA [K01977]
COCOR_02691: small subunit ribosomal RNA [K01977]
COCOR_07929: small subunit ribosomal RNA [K01977]
COCOR_00112: large subunit ribosomal RNA [K01980]
COCOR_02694: large subunit ribosomal RNA [K01980]
COCOR_07926: large subunit ribosomal RNA [K01980]
COCOR_00113: 5S ribosomal RNA [K01985]
COCOR_02695: 5S ribosomal RNA [K01985]
COCOR_07925: 5S ribosomal RNA [K01985]
rpsA1 (COCOR_04191): 30S ribosomal protein S1 [K02945]
rpsA2 (COCOR_04480): 30S ribosomal protein S1 [K02945]
rpsB (COCOR_02223): 30S ribosomal protein S2 [K02967]
rpsC (COCOR_03049): 30S ribosomal protein S3 [K02982]
rpsD1 (COCOR_01297): 30S ribosomal protein S4 [K02986]
rpsD (COCOR_03069): 30S ribosomal protein S4 [K02986]
rpsE (COCOR_03060): 30S ribosomal protein S5 [K02988]
rpsF (COCOR_02411): 30S ribosomal protein S6 [K02990]
rpsG (COCOR_03040): 30S ribosomal protein S7 [K02992]
rpsH (COCOR_03057): 30S ribosomal protein S8 [K02994]
rpsI (COCOR_02012): 30S ribosomal protein S9 [K02996]
rpsJ (COCOR_03043): 30S ribosomal protein S10 [K02946]
rpsK (COCOR_03068): 30S ribosomal protein S11 [K02948]
rpsL (COCOR_03039): 30S ribosomal protein S12 [K02950]
rpsM (COCOR_03067): 30S ribosomal protein S13 [K02952]
rpsN (COCOR_03056): 30S ribosomal protein S14 [K02954]
rpsO (COCOR_06019): 30S ribosomal protein S15 [K02956]
rpsP (COCOR_04494): 30S ribosomal protein S16 [K02959]
rpsQ (COCOR_03052): 30S ribosomal protein S17 [K02961]
rpsR (COCOR_02410): 30S ribosomal protein S18 [K02963]
rpsS (COCOR_03047): 30S ribosomal protein S19 [K02965]
rpsT (COCOR_02653): 30S ribosomal protein S20 [K02968]
rpsU (COCOR_02307): 30S ribosomal protein S21 [K02970]
rplA (COCOR_04969): 50S ribosomal protein L1 [K02863]
rplB (COCOR_03046): 50S ribosomal protein L2 [K02886]
rplC (COCOR_03234): 50S ribosomal protein L3 [K02906]
rplD (COCOR_03044): 50S ribosomal protein L4 [K02926]
rplE (COCOR_03055): 50S ribosomal protein L5 [K02931]
rplF (COCOR_03058): 50S ribosomal protein L6 [K02933]
rplI (COCOR_02409): 50S ribosomal protein L9 [K02939]
rplJ (COCOR_04968): 50S ribosomal protein L10 [K02864]
rplK (COCOR_04970): 50S ribosomal protein L11 [K02867]
rplL (COCOR_04967): 50S ribosomal protein L7/L12 [K02935]
rplM (COCOR_02011): 50S ribosomal protein L13 [K02871]
rplN (COCOR_03053): 50S ribosomal protein L14 [K02874]
rplO (COCOR_03062): 50S ribosomal protein L15 [K02876]
rplP (COCOR_03050): 50S ribosomal protein L16 [K02878]
rplQ (COCOR_03071): 50S ribosomal protein L17 [K02879]
rplR (COCOR_03059): 50S ribosomal protein L18 [K02881]
rplS (COCOR_04490): 50S ribosomal protein L19 [K02884]
rplT (COCOR_04439): 50S ribosomal protein L20 [K02887]
rplU (COCOR_01371): 50S ribosomal protein L21 [K02888]
rplV (COCOR_03048): 50S ribosomal protein L22 [K02890]
rplW (COCOR_03045): 50S ribosomal protein L23 [K02892]
rplX (COCOR_03054): 50S ribosomal protein L24 [K02895]
rplY (COCOR_02413): 50S ribosomal protein L25 [K02897]
rpmA (COCOR_01372): 50S ribosomal protein L27 [K02899]
rpmB (COCOR_05342): 50S ribosomal protein L28 [K02902]
rpmC (COCOR_03051): 50S ribosomal protein L29 [K02904]
rpmD (COCOR_03061): 50S ribosomal protein L30 [K02907]
rpmE (COCOR_02359): 50S ribosomal protein L31 [K02909]
rpmF (COCOR_02622): 50S ribosomal protein L32 [K02911]
rpmG (COCOR_04974): 50S ribosomal protein L33 [K02913]
rpmH (COCOR_08100): 50S ribosomal protein L34 [K02914]
rpmI (COCOR_04440): 50S ribosomal protein L35 [K02916]

Name of this pathway: Ribosome - Corallococcus coralloides
KEGG pathway ccx03010
Class: Genetic Information Processing > Translation
